Pyrimidine degradation in Pseudosulfitobacter pseudonitzschiae SMR1

Genome GCF_002222635.1 (Alphaproteobacteria); 7 of 7 orthologous groups present.

- SsuD, Pyrimidine monooxygenase RutA (COG2141; EC 1.14.99.46): SULPSESMR1_RS00620 (WP_089419084.1, 441 aa), SULPSESMR1_RS01060 (WP_089419156.1, 335 aa), SULPSESMR1_RS22400 (WP_089423289.1, 343 aa)
- PncA, Ureidoacrylate amidohydrolase (COG1335; EC 3.5.1.110): SULPSESMR1_RS16240 (WP_157729032.1, 201 aa)
- RidA, Enamine deaminase RidA (COG0251; EC 3.5.99.10): SULPSESMR1_RS04690 (WP_089419773.1, 131 aa), SULPSESMR1_RS04730 (WP_089419781.1, 120 aa), SULPSESMR1_RS16985 (WP_089421941.1, 152 aa), SULPSESMR1_RS20480 (WP_089422904.1, 127 aa), SULPSESMR1_RS20860 (WP_089422967.1, 110 aa), SULPSESMR1_RS21150 (WP_089423053.1, 137 aa), SULPSESMR1_RS24050 (WP_089423568.1, 117 aa)
- NfnB, Malonic semialdehyde reductase (COG0778; EC 1.1.1.298): SULPSESMR1_RS00205 (WP_089419015.1, 192 aa), SULPSESMR1_RS03005 (WP_089419501.1, 223 aa), SULPSESMR1_RS14110 (WP_089421392.1, 228 aa), SULPSESMR1_RS22350 (WP_089423280.1, 195 aa)
- YdfG, 3-hydroxy acid dehydrogenase (COG4221; 1.1.1.298;EC 1.1.1.381): SULPSESMR1_RS06745 (WP_089420132.1, 243 aa), SULPSESMR1_RS09030 (WP_089422248.1, 214 aa), SULPSESMR1_RS10595 (WP_089420786.1, 213 aa), SULPSESMR1_RS12485 (WP_089421122.1, 224 aa), SULPSESMR1_RS14710 (WP_089421505.1, 249 aa), SULPSESMR1_RS18350 (WP_089422522.1, 236 aa)
- RutF, NADH-flavin reductase (COG1853; EC 1.5.1.42): SULPSESMR1_RS02505 (WP_089419415.1, 211 aa), SULPSESMR1_RS04975 (WP_089422156.1, 168 aa), SULPSESMR1_RS10635 (WP_089420793.1, 201 aa)
- UraA, Xanthine/uracil permease (COG2233): SULPSESMR1_RS01010 (WP_089419148.1, 451 aa), SULPSESMR1_RS14310 (WP_089421427.1, 439 aa)
